# Tryptophan metabolism - Chryseoglobus sp. 28M-23
KEGG pathway chre00380
Organism: Chryseoglobus sp. 28M-23 (Prokaryotes > Bacteria > Actinomycetota > Microcella)
The steps and any description are KEGG's general ones. This genome's genes are matched to them by orthology.
Only part of this genome's gene assignments is listed here.
Class: Metabolism > Amino acid metabolism

Reactions:
* 3-Hydroxy-L-kynurenine => 3-Hydroxyanthranilate. 3-Hydroxy-L-kynurenine + H2O <=> 3-Hydroxyanthranilate + L-Alanine (R02668, EC 3.7.1.3). Catalysed by kynureninase: IE160_00455.
* 3-Hydroxyanthranilate => Cinnavalininate. 2 3-Hydroxyanthranilate + 4 Oxygen <=> Cinnavalininate + 2 Superoxide + 2 Hydrogen peroxide + 2 H+ (R02670, EC 1.11.1.6). Catalysed by catalase: IE160_09745.
* Indole-3-acetaldehyde => Indole-3-acetate. Indole-3-acetaldehyde + NAD+ + H2O <=> Indole-3-acetate + NADH + H+ (R02678, EC 1.2.1.3). Catalysed by aldehyde dehydrogenase (NAD+): IE160_05240.
* (Indol-3-yl)acetamide => Indole-3-acetate. (Indol-3-yl)acetamide + H2O <=> Indole-3-acetate + Ammonia (R03096, EC 3.5.1.4). Catalysed by amidase: IE160_04345.
* L-Formylkynurenine => Formylanthranilate. L-Formylkynurenine + H2O <=> Formylanthranilate + L-Alanine (R03936, EC 3.7.1.3). Catalysed by kynureninase: IE160_00455.
* L-Kynurenine => Anthranilate. L-Kynurenine + H2O <=> Anthranilate + L-Alanine (R00987, EC 3.7.1.3). Catalysed by kynureninase: IE160_00455.
* 2-Oxoadipate => Glutaryl-CoA. 2-Oxoadipate + CoA + NAD+ <=> Glutaryl-CoA + CO2 + NADH + H+ (R01933, EC 1.2.1.-). Catalysed by dihydrolipoyl dehydrogenase: lpdA (IE160_05715).
* Glutaryl-CoA => Crotonoyl-CoA. Glutaryl-CoA + Electron-transferring flavoprotein <=> Crotonoyl-CoA + Reduced electron-transferring flavoprotein + CO2 (R02488, EC 1.3.8.6). Catalysed by glutaryl-CoA dehydrogenase: IE160_09825.
* Acetoacetyl-CoA => Acetyl-CoA. 2 Acetyl-CoA <=> CoA + Acetoacetyl-CoA (R00238, EC 2.3.1.9). Catalysed by acetyl-CoA C-acetyltransferase: IE160_02610.
* 5-Hydroxyindoleacetaldehyde => 5-Hydroxyindoleacetate. 5-Hydroxyindoleacetaldehyde + NAD+ + H2O <=> 5-Hydroxyindoleacetate + H+ + NADH (R04903, EC 1.2.1.3). Catalysed by aldehyde dehydrogenase (NAD+): IE160_05240.
